# Vesicle trafficking > ER export trafficking > Coat protein II (COPII) coatomer machinery > coat protein recruiting

Organism: Secale cereale
Source: MapMan bin assignment (PLAZA 5.0)

Vesicle trafficking > ER export trafficking > Coat protein II (COPII) coatomer machinery > coat protein recruiting > small GTPase (Sar1) (4):
- GWHGASIY014656
- GWHGASIY014901
- GWHGASIY024884
- GWHGASIY039731

Vesicle trafficking > ER export trafficking > Coat protein II (COPII) coatomer machinery > coat protein recruiting > guanyl-nucleotide exchange factor (Sec12) (2):
GWHGASIY041375, GWHGASIY041380

Vesicle trafficking > ER export trafficking > Coat protein II (COPII) coatomer machinery > coat protein recruiting > Sar1-GTPase-regulating protein (Sec16) (3):
GWHGASIY040665, GWHGASIY023159, GWHGASIY040663

Identifier: 22.1.1.2
Parent bin: Vesicle trafficking > ER export trafficking > Coat protein II (COPII) coatomer machinery
Child terms with annotated genes: Vesicle trafficking > ER export trafficking > Coat protein II (COPII) coatomer machinery > coat protein recruiting > small GTPase (Sar1) (4); Vesicle trafficking > ER export trafficking > Coat protein II (COPII) coatomer machinery > coat protein recruiting > guanyl-nucleotide exchange factor (Sec12) (2); Vesicle trafficking > ER export trafficking > Coat protein II (COPII) coatomer machinery > coat protein recruiting > Sar1-GTPase-regulating protein (Sec16) (3)
